Pentose and glucuronate interconversion in Bacteroides ovatus

Class: Carbohydrate metabolism. Proteins placed by automatic annotation (unreviewed entries).

Member: glucuronate isomerase (EC 5.3.1.12). Genes: uxaC (DW206_04850, A0A1G6G779)
  D-glucuronate = D-fructuronate [RHEA:13049]
  aldehydo-D-galacturonate = keto-D-tagaturonate [RHEA:27702]
Member: tagaturonate reductase (EC 1.1.1.58). Genes: uxaB (DW206_04860, A0A139L2E1)
  D-altronate + NAD(+) = keto-D-tagaturonate + NADH + H(+) [RHEA:17813]
Member: mannonate dehydratase (EC 4.2.1.8). Genes: uxuA (DW206_03025, A0A139LIU5), uxuA (F3D66_24785, A0A1G8K550)
  D-mannonate = 2-dehydro-3-deoxy-D-gluconate + H2O [RHEA:20097]
